Organism: Penicillium nalgiovense. Proteins placed by automatic annotation (unreviewed entries).

Member: tRNA (guanine(46)-N(7))-methyltransferase (EC 2.1.1.33). Genes: TRM8 (PENNAL_c0001G04946, A0A1V6ZAB6)
  guanosine(46) in tRNA + S-adenosyl-L-methionine = N(7)-methylguanosine(46) in tRNA + S-adenosyl-L-homocysteine [RHEA:42708]
Other members. Genes: PENNAL_c0026G08928 (A0A1V6YBS2)

Pathway: N(7)-methylguanine-tRNA biosynthesis (trna modification) in Penicillium nalgiovense.
